KBase model GCF_000025285.1: Purine metabolism
Organism: Archaeoglobus profundus DSM 5631
34 reactions and 20 genes.
The model file names no subsystems; reactions are grouped by the subsystem or pathway that their identifiers have in BiGG, VMH, KEGG or MetaCyc, so a group may be only a fragment of its pathway.

reaction | equation | compartment | EC | gene rule | PMID
rxn01358_c0: inosine:phosphate alpha-D-ribosyltransferase | Phosphate + Inosine <-> HYXN + Ribose 1-phosphate | cytosol | 2.4.2.1, 2.4.2.15 | ARCPR_RS05560 | -
rxn01985_c0: Deoxyinosine:orthophosphate ribosyltransferase | Phosphate + Deoxyinosine <-> HYXN + deoxyribose-1-phosphate | cytosol | 2.4.2.1, 2.4.2.4 | ARCPR_RS05560 | -
rxn01298_c0: Hypoxanthine:oxygen oxidoreductase | H2O + O2 + HYXN -> H2O2 + XAN | cytosol | 1.17.3.2 | - | -
rxn01544_c0: XMP:pyrophosphate phosphoribosyltransferase | PRPP + XAN -> PPi + H+ + XMP | cytosol | 2.4.2.22, 2.4.2.8 | ARCPR_RS08085 | -
rxn01649_c0: Xanthosine:orthophosphate ribosyltransferase | Phosphate + Xanthosine <-> XAN + Ribose 1-phosphate | cytosol | 2.4.2.-, 2.4.2.1 | ARCPR_RS05560 | -
rxn01548_c0: guanosine:phosphate alpha-D-ribosyltransferase | Phosphate + Guanosine <-> Guanine + Ribose 1-phosphate | cytosol | 2.4.2.1, 2.4.2.15 | ARCPR_RS05560 | -
rxn00915_c0: GMP:diphosphate 5-phospho-alpha-D-ribosyltransferase | PRPP + Guanine -> PPi + H+ + GMP | cytosol | 2.4.2.22, 2.4.2.7, 2.4.2.8 | ARCPR_RS08085 | -
rxn00239_c0: ATP:GMP phosphotransferase | ATP + H+ + GMP -> ADP + GDP | cytosol | 2.7.4.8 | - | -
rxn01446_c0: Deoxyguanosine:orthophosphate ribosyltransferase | Phosphate + Deoxyguanosine <-> Guanine + deoxyribose-1-phosphate | cytosol | 2.4.2.1, 2.4.2.4 | ARCPR_RS05560 | -
rxn01859_c0: Deoxyadenosine:orthophosphate ribosyltransferase | Phosphate + Deoxyadenosine <-> Adenine + deoxyribose-1-phosphate | cytosol | 2.4.2.1 | ARCPR_RS05560 | -
rxn00926_c0: Adenine aminohydrolase | H2O + H+ + Adenine -> NH3 + HYXN | cytosol | 3.5.4.2 | ade [ARCPR_RS08090] | -
rxn01138_c0: Adenosine:phosphate alpha-D-ribosyltransferase | Phosphate + Adenosine <-> Adenine + Ribose 1-phosphate | cytosol | 2.4.2.1 | ARCPR_RS05560 | -
rxn00097_c0: ATP:AMP phosphotransferase | ATP + AMP + H+ <-> 2 ADP | cytosol | 2.7.4.3 | ARCPR_RS06700 | -
rxn02938_c0: 1-(5-Phospho-D-ribosyl)-5-amino-4-imidazolecarboxylate carboxy-lyase | H+ + 5'-Phosphoribosyl-4-carboxy-5-aminoimidazole -> CO2 + AIR | cytosol | 4.1.1.21 | purE [ARCPR_RS03305] or purE [ARCPR_RS03305] | -
rxn02937_c0: 2-(Formamido)-N1-(5-phosphoribosyl)acetamidine cyclo-ligase (ADP-forming) | ATP + 5'-Phosphoribosylformylglycinamidine <-> ADP + Phosphate + H+ + AIR | cytosol | 6.3.3.1 | purM [ARCPR_RS01940] | -
rxn05234_c0: 2'-Deoxyguanosine 5'-triphosphate:oxydized-thioredoxin 2'-oxidoreductase | GTP + trdrd -> H2O + dGTP + trdox | cytosol | 1.17.4.2 | nrdD [ARCPR_RS00050] | -
rxn01353_c0: ATP:dGDP phosphotransferase | ATP + dGDP <-> ADP + dGTP | cytosol | 2.7.4.6 | ndk [ARCPR_RS02500] | -
rxn04457_c0: rxn04457 | 5-Hydroxy-2-oxo-4-ureido-2,5-dihydro-1H-imidazole-5-carboxylate -> CO2 + (R)-Allantoin | cytosol | - | - | -
rxn00790_c0: 5-phosphoribosylamine:diphosphate phospho-alpha-D-ribosyltransferase (glutamate-amidating) | H2O + L-Glutamine + PRPP -> PPi + L-Glutamate + H+ + 5-Phosphoribosylamine | cytosol | 2.4.2.14 | purF [ARCPR_RS04955] | -
rxn02895_c0: 5-Phospho-D-ribosylamine:glycine ligase (ADP-forming) | ATP + Glycine + 5-Phosphoribosylamine -> ADP + Phosphate + H+ + GAR | cytosol | 6.3.4.13 | purD [ARCPR_RS05540] | -
rxn00237_c0: ATP:GDP phosphotransferase | ATP + GDP <-> ADP + GTP | cytosol | 2.7.4.6 | ndk [ARCPR_RS02500] | -
rxn00838_c0: IMP:L-aspartate ligase (GDP-forming) | GTP + L-Aspartate + IMP -> Phosphate + GDP + 2 H+ + Adenylosuccinate | cytosol | 6.3.4.4 | ARCPR_RS02430 | -
rxn00800_c0: N6-(1,2-dicarboxyethyl)AMP AMP-lyase (fumarate-forming) | Adenylosuccinate <-> AMP + Fumarate | cytosol | 4.3.2.2 | purB [ARCPR_RS06485] | -
rxn03136_c0: 1-(5'-Phosphoribosyl)-5-amino-4-(N-succinocarboxamide)-imidazole AMP-lyase | SAICAR <-> H+ + Fumarate + AICAR | cytosol | 4.3.2.2 | purB [ARCPR_RS06485] | -
rxn04784_c0: 5-formaminoimidazole-4-carboxamide-1-beta-D-ribofuranosyl 5'-monophosphate synthetase | ATP + Formate + AICAR -> ADP + Phosphate + FAICAR | cytosol | 6.3.4.-, 6.3.4.23 | - | -
rxn00832_c0: IMP 1,2-hydrolase (decyclizing) | H2O + IMP <-> FAICAR | cytosol | 2.1.2.3, 3.5.4.10 | ARCPR_RS06175 and ARCPR_RS06135 | -
rxn03147_c0: 1-(5-Phosphoribosyl)-5-amino-4-carboxyimidazole:L-aspartate ligase (ADP-forming) | ATP + L-Aspartate + 5'-Phosphoribosyl-4-carboxy-5-aminoimidazole -> ADP + Phosphate + H+ + SAICAR | cytosol | 6.3.2.6 | purC [ARCPR_RS03300] | -
rxn00515_c0: ATP:IDP phosphotransferase | ATP + IDP <-> ADP + ITP | cytosol | 2.7.4.6 | ndk [ARCPR_RS02500] | -
rxn00775_c0: ADPribose ribophosphohydrolase | H2O + ADPribose -> AMP + 2 H+ + ribose-5-phosphate | cytosol | 3.6.1.-, 3.6.1.13, 3.6.1.21 | ARCPR_RS04005 | -
rxn00065_c0: ATP diphosphate-lyase (cyclizing; 3',5'-cyclic-AMP-forming) | ATP -> PPi + H+ + cAMP | cytosol | 4.6.1.1 | cyaB [ARCPR_RS09230] or cyaB [ARCPR_RS09230] | -
rxn01127_c0: ATP:dAMP phosphotransferase | ATP + H+ + dAMP <-> ADP + dADP | cytosol | 2.7.4.11, 2.7.4.3 | ARCPR_RS06700 | -
rxn00839_c0: ATP:dADP phosphotransferase | ATP + dADP <-> ADP + dATP | cytosol | 2.7.4.6 | ndk [ARCPR_RS02500] | -
rxn03084_c0: 5'-Phosphoribosylformylglycinamide:L-glutamine amido-ligase (ADP-forming) | H2O + ATP + L-Glutamine + N-Formyl-GAR -> ADP + Phosphate + L-Glutamate + H+ + 5'-Phosphoribosylformylglycinamidine | cytosol | 6.3.5.3 | purL [ARCPR_RS00345] and purQ [ARCPR_RS04085] and purS [ARCPR_RS00340] | -
rxn05232_c0: 2'-Deoxyadenosine 5'-triphosphate:oxydized-thioredoxin 2'-oxidoreductase | ATP + trdrd -> H2O + dATP + trdox | cytosol | 1.17.4.2 | nrdD [ARCPR_RS00050] | -

Genes: ARCPR_RS05560, purB, ARCPR_RS06700, ade, purE, nrdD, purF, ndk, ARCPR_RS02430, ARCPR_RS08085, purC, ARCPR_RS06175, ARCPR_RS06135, ARCPR_RS04005, purD, cyaB, purM, purL, purQ, purS